A KEGG organism pathway
Organism: Daphnia pulicaria (Eukaryotes > Animals > other Arthropods > Crustaceans)
Projected from a reference pathway through KEGG orthologs, so not all of it need apply to this organism.

[Reaction sequence 1 (genes listed for only part of it)]
1) D-Glucose 1-phosphate => UDP-glucose. UTP + D-Glucose 1-phosphate <=> Diphosphate + UDP-glucose (R00289, EC 2.7.7.9). Catalysed by UTP--glucose-1-phosphate uridylyltransferase: UGP (124338633).
2) UDP-glucose => Amylose. UDP-glucose + Amylose <=> UDP + Amylose (R00292, EC 2.4.1.11). Catalysed by glycogen synthase: GlyS (124321258); glycogenin: Gyg (124315305).
3) From the substrate of step 1: D-Glucose 1-phosphate => ADP-glucose. Reaction R00948. No gene is listed for this step.
4) ADP-glucose => Amylose. Reaction R02421. No gene is listed for this step.
5) Amylose <=> Starch (R02110, EC 2.4.1.18). Catalysed by 1,4-alpha-glucan branching enzyme: 124314423, 124314426.

[Reaction sequence 2]
1) Starch => D-Glucose 1-phosphate. Starch + Orthophosphate <=> Amylose + D-Glucose 1-phosphate (R02111, EC 2.4.1.1). Catalysed by glycogen phosphorylase: 124340881; glycogen debranching enzyme: 124340629.
2) D-Glucose 1-phosphate <=> D-Glucose 6-phosphate (R08639, EC 5.4.2.2). Catalysed by phosphoglucomutase: Pgm1 (124314957).

[Further reactions]
* D-Glucose => D-Glucose 6-phosphate. ATP + D-Glucose <=> ADP + D-Glucose 6-phosphate (R00299, EC 2.7.1.1). Catalysed by hexokinase: 124349685, Hex-A (124352600).
* D-Glucose 6-phosphate => D-Glucose. D-Glucose 6-phosphate + H2O <=> D-Glucose + Orthophosphate (R00303, EC 3.1.3.9). Catalysed by glucose-6-phosphatase: 124316377, 124316387, 124316388.
* alpha,alpha-Trehalose => D-Glucose. alpha,alpha-Trehalose + H2O <=> 2 D-Glucose (R00010, EC 3.2.1.28). Catalysed by alpha,alpha-trehalase: 124341007, 124342750.
* D-Glucose 6-phosphate <=> D-Fructose 6-phosphate (R00771, EC 5.3.1.9). Catalysed by glucose-6-phosphate isomerase: Pgi (124316213), 124320556.
* UDP-glucose + D-Glucose 6-phosphate => alpha,alpha'-Trehalose 6-phosphate. UDP-glucose + alpha-D-Glucose 6-phosphate <=> UDP + alpha,alpha'-Trehalose 6-phosphate (R02737, EC 2.4.1.15). Catalysed by trehalose 6-phosphate synthase/phosphatase: 124314653, 124315154, 124343157.
* alpha,alpha'-Trehalose 6-phosphate => alpha,alpha-Trehalose. alpha,alpha'-Trehalose 6-phosphate + H2O <=> alpha,alpha-Trehalose + Orthophosphate (R02778, EC 3.1.3.12). Catalysed by trehalose 6-phosphate synthase/phosphatase: 124314653, 124315154, 124343157.
* Cellulose => Cellobiose. Cellulose + H2O <=> Cellulose + Cellobiose (R02886, EC 3.2.1.91). Catalysed by cellulose 1,4-beta-cellobiosidase: 124313075.
* Cellulose => Cellodextrin. Cellulose + H2O <=> Cellulose + Cellodextrin (R11307, EC 3.2.1.4). Catalysed by endoglucanase: 124344009.
* Cellodextrin <=> Cellobiose (R11308, EC 3.2.1.4, 3.2.1.91). Catalysed by endoglucanase: 124344009; cellulose 1,4-beta-cellobiosidase: 124313075.
* Starch => D-Glucose. Starch + H2O <=> D-Glucose + Starch (R01790, EC 3.2.1.3). Catalysed by maltase-glucoamylase: 124348865.
* Starch <=> Dextrin + Maltose (R02112, EC 3.2.1.1). Catalysed by alpha-amylase: 124313831, 124349509, 124329661, 124329505, 124329506.
* Maltose => D-Glucose. Maltose + H2O <=> 2 D-Glucose (R00028, EC 3.2.1.20). Catalysed by alpha-glucosidase: 124352623; maltase-glucoamylase: 124348865; lysosomal alpha-glucosidase: 124312062, 124342582.
* Dextrin => D-Glucose. Dextrin + H2O <=> D-Glucose + Dextrin (R01791, EC 3.2.1.3). Catalysed by maltase-glucoamylase: 124348865.
* Maltodextrin => Maltose. Maltodextrin + H2O <=> Maltose (R11262, EC 3.2.1.1). Catalysed by alpha-amylase: 124313831, 124349509, 124329661, 124329505, 124329506.
* UDP-glucose => D-Glucose 1-phosphate. UDP-glucose + H2O <=> UMP + D-Glucose 1-phosphate (R00287, EC 3.6.1.9). Catalysed by ectonucleotide pyrophosphatase/phosphodiesterase family member 1/3: 124343519, 124343522, 124314011.
* Sucrose => D-Glucose + D-Fructose. Sucrose + H2O <=> D-Fructose + D-Glucose (R00801, EC 3.2.1.20). Catalysed by alpha-glucosidase: 124352623; maltase-glucoamylase: 124348865; lysosomal alpha-glucosidase: 124312062, 124342582.
* D-Fructose => D-Fructose 6-phosphate. ATP + D-Fructose <=> ADP + D-Fructose 6-phosphate (R00760, EC 2.7.1.1). Catalysed by hexokinase: 124349685, Hex-A.
* 1,3-beta-D-Glucan => D-Glucose. 1,3-beta-D-Glucan + H2O <=> D-Glucose + 1,3-beta-D-Glucan (R00308, EC 3.2.1.58). Catalysed by glucan 1,3-beta-glucosidase: 124313135.

[Other genes on the map]
* Pgm2a (124327075): phosphoglucomutase-2-like [K15779; EC 5.4.2.2, 5.4.2.7]

Name of this pathway: Starch and sucrose metabolism - Daphnia pulicaria
KEGG pathway dpz00500
Class: Metabolism > Carbohydrate metabolism

[Modules complete in this genome]
* Glycogen degradation, glycogen => glucose-6P (M00855)
* Glycogen biosynthesis, glucose-1P => glycogen/starch (M00854)
